DUMP biosynthesis in Rhodosalinus halophilus

Class: Pyrimidine metabolism. Proteins placed by automatic annotation (unreviewed entries).

Sub-pathway: dUMP from dCTP (dUTP route)
Step 2 of 2: dUTP diphosphatase (EC 3.6.1.23). Genes: dut (DRV85_03305, A0A365UEM7)
  dUTP + H2O = dUMP + diphosphate + H(+) [RHEA:10248]
